# Fatty acid degradation - Metabacillus rhizosphaerae
KEGG pathway mrl00071
Organism: Metabacillus rhizosphaerae (Prokaryotes > Bacteria > Bacilli > Metabacillus)
Derived from the reference map by orthology, which does not show that the pathway is active here.
Class: Metabolism > Lipid metabolism

beta-Oxidation (module M00087, partly present):
(1) Palmitoyl-CoA => trans-Hexadec-2-enoyl-CoA. Reaction R01279. No gene is listed for this step.
(2) trans-Hexadec-2-enoyl-CoA <=> (S)-3-Hydroxyhexadecanoyl-CoA. (S)-3-Hydroxyhexadecanoyl-CoA <=> trans-Hexadec-2-enoyl-CoA + H2O (R04738, EC 4.2.1.17). Catalysed by enoyl-CoA hydratase: WCV66_10905.
(3) (S)-3-Hydroxyhexadecanoyl-CoA <=> 3-Oxopalmitoyl-CoA. (S)-3-Hydroxyhexadecanoyl-CoA + NAD+ <=> 3-Oxopalmitoyl-CoA + NADH + H+ (R04737, EC 1.1.1.35). Catalysed by 3-hydroxyacyl-CoA dehydrogenase: WCV66_07695.
(4) 3-Oxopalmitoyl-CoA <=> Tetradecanoyl-CoA + Acetyl-CoA. Tetradecanoyl-CoA + Acetyl-CoA <=> CoA + 3-Oxopalmitoyl-CoA (R03991, EC 2.3.1.16). Catalysed by acetyl-CoA acyltransferase: WCV66_07700.
(5) Tetradecanoyl-CoA => trans-Tetradec-2-enoyl-CoA. Reaction R03990. No gene is listed for this step.
(6) trans-Tetradec-2-enoyl-CoA <=> (S)-3-Hydroxytetradecanoyl-CoA. (S)-3-Hydroxytetradecanoyl-CoA <=> trans-Tetradec-2-enoyl-CoA + H2O (R04740, EC 4.2.1.17). Catalysed by enoyl-CoA hydratase: WCV66_10905.
(7) (S)-3-Hydroxytetradecanoyl-CoA <=> 3-Oxotetradecanoyl-CoA. (S)-3-Hydroxytetradecanoyl-CoA + NAD+ <=> 3-Oxotetradecanoyl-CoA + NADH (R04739, EC 1.1.1.35). Catalysed by 3-hydroxyacyl-CoA dehydrogenase: WCV66_07695.
(8) 3-Oxotetradecanoyl-CoA <=> Lauroyl-CoA + Acetyl-CoA. Lauroyl-CoA + Acetyl-CoA <=> CoA + 3-Oxotetradecanoyl-CoA (R03858, EC 2.3.1.16). Catalysed by acetyl-CoA acyltransferase: WCV66_07700.
(9) Lauroyl-CoA => 2-trans-Dodecenoyl-CoA. Reaction R03857. No gene is listed for this step.
(10) 2-trans-Dodecenoyl-CoA <=> (S)-3-Hydroxydodecanoyl-CoA. (S)-3-Hydroxydodecanoyl-CoA <=> 2-trans-Dodecenoyl-CoA + H2O (R04170, EC 4.2.1.17). Catalysed by enoyl-CoA hydratase: WCV66_10905.
(11) (S)-3-Hydroxydodecanoyl-CoA <=> 3-Oxododecanoyl-CoA. (S)-3-Hydroxydodecanoyl-CoA + NAD+ <=> 3-Oxododecanoyl-CoA + NADH + H+ (R04741, EC 1.1.1.35). Catalysed by 3-hydroxyacyl-CoA dehydrogenase: WCV66_07695.
(12) 3-Oxododecanoyl-CoA <=> Decanoyl-CoA + Acetyl-CoA. Decanoyl-CoA + Acetyl-CoA <=> CoA + 3-Oxododecanoyl-CoA (R04742, EC 2.3.1.16). Catalysed by acetyl-CoA acyltransferase: WCV66_07700.
(13) Decanoyl-CoA => trans-Dec-2-enoyl-CoA. Reaction R04754. No gene is listed for this step.
(14) trans-Dec-2-enoyl-CoA <=> (S)-Hydroxydecanoyl-CoA. (S)-Hydroxydecanoyl-CoA <=> trans-Dec-2-enoyl-CoA + H2O (R04744, EC 4.2.1.17). Catalysed by enoyl-CoA hydratase: WCV66_10905.
(15) (S)-Hydroxydecanoyl-CoA <=> 3-Oxodecanoyl-CoA. (S)-Hydroxydecanoyl-CoA + NAD+ <=> 3-Oxodecanoyl-CoA + NADH + H+ (R04743, EC 1.1.1.35). Catalysed by 3-hydroxyacyl-CoA dehydrogenase: WCV66_07695.
(16) 3-Oxodecanoyl-CoA <=> Octanoyl-CoA + Acetyl-CoA. Octanoyl-CoA + Acetyl-CoA <=> CoA + 3-Oxodecanoyl-CoA (R03778, EC 2.3.1.16). Catalysed by acetyl-CoA acyltransferase: WCV66_07700.
(17) Octanoyl-CoA => trans-Oct-2-enoyl-CoA. Reaction R03777. No gene is listed for this step.
(18) trans-Oct-2-enoyl-CoA <=> (S)-3-Hydroxyoctanoyl-CoA. (S)-3-Hydroxyoctanoyl-CoA <=> trans-Oct-2-enoyl-CoA + H2O (R04746, EC 4.2.1.17). Catalysed by enoyl-CoA hydratase: WCV66_10905.
(19) (S)-3-Hydroxyoctanoyl-CoA <=> 3-Oxooctanoyl-CoA. (S)-3-Hydroxyoctanoyl-CoA + NAD+ <=> 3-Oxooctanoyl-CoA + NADH + H+ (R04745, EC 1.1.1.35). Catalysed by 3-hydroxyacyl-CoA dehydrogenase: WCV66_07695.
(20) 3-Oxooctanoyl-CoA <=> Hexanoyl-CoA + Acetyl-CoA. Hexanoyl-CoA + Acetyl-CoA <=> CoA + 3-Oxooctanoyl-CoA (R04747, EC 2.3.1.16). Catalysed by acetyl-CoA acyltransferase: WCV66_07700.
(21) Hexanoyl-CoA => trans-Hex-2-enoyl-CoA. Hexanoyl-CoA + FAD <=> trans-Hex-2-enoyl-CoA + FADH2 (R04751, EC 1.3.8.1). Catalysed by butyryl-CoA dehydrogenase: WCV66_04625.
(22) trans-Hex-2-enoyl-CoA <=> (S)-Hydroxyhexanoyl-CoA. Reaction R04749. No gene is listed for this step.
(23) (S)-Hydroxyhexanoyl-CoA <=> 3-Oxohexanoyl-CoA. (S)-Hydroxyhexanoyl-CoA + NAD+ <=> 3-Oxohexanoyl-CoA + NADH + H+ (R04748, EC 1.1.1.35). Catalysed by 3-hydroxyacyl-CoA dehydrogenase: WCV66_07695.
(24) 3-Oxohexanoyl-CoA <=> Butanoyl-CoA + Acetyl-CoA. Acetyl-CoA + Butanoyl-CoA <=> CoA + 3-Oxohexanoyl-CoA (R01177, EC 2.3.1.16, 2.3.1.9). Catalysed by acetyl-CoA C-acetyltransferase: WCV66_04610, WCV66_22075, WCV66_26200; acetyl-CoA acyltransferase: WCV66_07700.
(25) Butanoyl-CoA => Crotonoyl-CoA. Butanoyl-CoA + FAD <=> FADH2 + Crotonoyl-CoA (R01175, EC 1.3.8.1). Catalysed by butyryl-CoA dehydrogenase: WCV66_04625.
(26) Crotonoyl-CoA <=> (S)-3-Hydroxybutanoyl-CoA. (S)-3-Hydroxybutanoyl-CoA <=> Crotonoyl-CoA + H2O (R03026, EC 4.2.1.17). Catalysed by enoyl-CoA hydratase: WCV66_10905.
(27) (S)-3-Hydroxybutanoyl-CoA <=> Acetoacetyl-CoA. (S)-3-Hydroxybutanoyl-CoA + NAD+ <=> Acetoacetyl-CoA + NADH + H+ (R01975, EC 1.1.1.35). Catalysed by 3-hydroxyacyl-CoA dehydrogenase: WCV66_07695.
(28) Acetoacetyl-CoA <=> Acetyl-CoA. 2 Acetyl-CoA <=> CoA + Acetoacetyl-CoA (R00238, EC 2.3.1.16, 2.3.1.9). Catalysed by acetyl-CoA C-acetyltransferase: WCV66_04610, WCV66_22075, WCV66_26200; acetyl-CoA acyltransferase: WCV66_07700.

Further reactions:
Hexadecanoic acid <=> Palmitoyl-CoA. ATP + Hexadecanoic acid + CoA <=> AMP + Palmitoyl-CoA + Diphosphate (R01280, EC 6.2.1.3). Catalysed by long-chain-fatty-acid---CoA ligase: WCV66_10895, WCV66_21230, WCV66_26325.
Primary alcohol <=> Aldehyde. Primary alcohol + NAD+ <=> Aldehyde + NADH + H+ (R00623, EC 1.1.1.1). Catalysed by S-(hydroxymethyl)glutathione dehydrogenase / alcohol dehydrogenase: WCV66_19395, WCV66_25280.
Aldehyde <=> Fatty acid. Aldehyde + NAD+ + H2O <=> Fatty acid + NADH + H+ (R00631, EC 1.2.1.3). Catalysed by aldehyde dehydrogenase (NAD+): WCV66_07275.

Modules complete in this genome:
beta-Oxidation, acyl-CoA synthesis (M00086)
